# Histidine metabolism - Ectopseudomonas alcaliphila
KEGG pathway pall00340
Organism: Ectopseudomonas alcaliphila (Prokaryotes > Bacteria > other Gammaproteobacteria > Ectopseudomonas)
The steps and any description are KEGG's general ones. This genome's genes are matched to them by orthology.
Class: Metabolism > Amino acid metabolism

[Histidine biosynthesis, PRPP => histidine (module M00026, complete in this genome)]
1. 5-Phospho-alpha-D-ribose 1-diphosphate <=> 1-(5-Phospho-D-ribosyl)-ATP. 1-(5-Phospho-D-ribosyl)-ATP + Diphosphate <=> ATP + 5-Phospho-alpha-D-ribose 1-diphosphate (R01071, EC 2.4.2.17). Catalysed by ATP phosphoribosyltransferase: UYA_04320; ATP phosphoribosyltransferase regulatory subunit: UYA_02980.
2. 1-(5-Phospho-D-ribosyl)-ATP => Phosphoribosyl-AMP. 1-(5-Phospho-D-ribosyl)-ATP + H2O <=> Phosphoribosyl-AMP + Diphosphate (R04035, EC 3.6.1.31). Catalysed by phosphoribosyl-ATP pyrophosphohydrolase: UYA_02375.
3. Phosphoribosyl-AMP => 5-(5-Phospho-D-ribosylaminoformimino)-1-(5-phosphoribosyl)-imidazole-4-carboxamide. Phosphoribosyl-AMP + H2O <=> 5-(5-Phospho-D-ribosylaminoformimino)-1-(5-phosphoribosyl)-imidazole-4-carboxamide (R04037, EC 3.5.4.19). Catalysed by phosphoribosyl-AMP cyclohydrolase: hisI (UYA_02380).
4. 5-(5-Phospho-D-ribosylaminoformimino)-1-(5-phosphoribosyl)-imidazole-4-carboxamide <=> N-(5'-Phospho-D-1'-ribulosylformimino)-5-amino-1-(5''-phospho-D-ribosyl)-4-imidazolecarboxamide (R04640, EC 5.3.1.16). Catalysed by phosphoribosylformimino-5-aminoimidazole carboxamide ribotide isomerase: UYA_22925.
5. N-(5'-Phospho-D-1'-ribulosylformimino)-5-amino-1-(5''-phospho-D-ribosyl)-4-imidazolecarboxamide => D-erythro-1-(Imidazol-4-yl)glycerol 3-phosphate. N-(5'-Phospho-D-1'-ribulosylformimino)-5-amino-1-(5''-phospho-D-ribosyl)-4-imidazolecarboxamide + L-Glutamine <=> D-erythro-1-(Imidazol-4-yl)glycerol 3-phosphate + 1-(5'-Phosphoribosyl)-5-amino-4-imidazolecarboxamide + L-Glutamate (R04558, EC 4.3.2.10). Catalysed by imidazole glycerol-phosphate synthase subunit HisF: UYA_22920; imidazole glycerol-phosphate synthase subunit HisH: UYA_22935.
6. D-erythro-1-(Imidazol-4-yl)glycerol 3-phosphate => 3-(Imidazol-4-yl)-2-oxopropyl phosphate. D-erythro-1-(Imidazol-4-yl)glycerol 3-phosphate <=> 3-(Imidazol-4-yl)-2-oxopropyl phosphate + H2O (R03457, EC 4.2.1.19). Catalysed by imidazoleglycerol-phosphate dehydratase: UYA_22940.
7. 3-(Imidazol-4-yl)-2-oxopropyl phosphate <=> L-Histidinol phosphate. L-Histidinol phosphate + 2-Oxoglutarate <=> 3-(Imidazol-4-yl)-2-oxopropyl phosphate + L-Glutamate (R03243, EC 2.6.1.9). Catalysed by histidinol-phosphate aminotransferase: UYA_04330, UYA_09900.
8. L-Histidinol phosphate => L-Histidinol. Reaction R03013. No gene is listed for this step.
9. L-Histidinol => L-Histidinal. L-Histidinol + NAD+ <=> L-Histidinal + NADH + H+ (R03012, EC 1.1.1.23). Catalysed by histidinol dehydrogenase: UYA_04325.
10. L-Histidinal => L-Histidine. L-Histidinal + H2O + NAD+ <=> L-Histidine + NADH + H+ (R01163, EC 1.1.1.23). Catalysed by histidinol dehydrogenase: UYA_04325.

[Histidine degradation, histidine => N-formiminoglutamate => glutamate (module M00045, complete in this genome)]
1. L-Histidine => Urocanate. L-Histidine <=> Urocanate + Ammonia (R01168, EC 4.3.1.3). Catalysed by histidine ammonia-lyase: UYA_21725.
2. Urocanate => 4-Imidazolone-5-propanoate. 4-Imidazolone-5-propanoate <=> Urocanate + H2O (R02914, EC 4.2.1.49). Catalysed by urocanate hydratase: UYA_21730.
3. 4-Imidazolone-5-propanoate => N-Formimino-L-glutamate. 4-Imidazolone-5-propanoate + H2O <=> N-Formimino-L-glutamate (R02288, EC 3.5.2.7). Catalysed by imidazolonepropionase: UYA_21740.
4. N-Formimino-L-glutamate => N-Formyl-L-glutamate. Reaction R02286. No gene is listed for this step.
5. N-Formyl-L-glutamate => L-Glutamate. Reaction R00525. No gene is listed for this step.
* Alternative to steps 4-5: N-Formimino-L-glutamate => L-Glutamate. N-Formimino-L-glutamate + H2O <=> L-Glutamate + Formamide (R02285, EC 3.5.3.8). Catalysed by formiminoglutamase: UYA_21735.

[Further reactions]
* L-Histidine => Hercynine. L-Histidine + 3 S-Adenosyl-L-methionine + H+ <=> Hercynine + 3 S-Adenosyl-L-homocysteine (R01169, EC 2.1.1.44). Catalysed by L-histidine Nalpha-methyltransferase: UYA_21640.
* Imidazole-4-acetaldehyde => Imidazole-4-acetate. Imidazole-4-acetaldehyde + NAD+ + H2O <=> Imidazole-4-acetate + NADH + H+ (R04065, EC 1.2.1.3). Catalysed by aldehyde dehydrogenase (NAD+): UYA_14275.

[Modules complete in this genome]
* Histidine biosynthesis, PRPP => histidine (M00026)
* Histidine degradation, histidine => N-formiminoglutamate => glutamate (M00045)
